# Protein modification > phosphorylation > CMGC protein kinase superfamily > protein kinase (MAPK)

Organism: Brachypodium distachyon
Source: MapMan bin assignment (PLAZA 5.0)

Genes assigned to this bin (16):
LOC100833110, LOC100846323, LOC100841823, MPK7-1, LOC100844368, LOC100822541, LOC100836138, MPK17, MPK3, LOC100834611, LOC100835396, MPK11, MPK6, LOC100842446, LOC100824650, MPK14

Identifier: 18.4.3.6
Parent bin: Protein modification > phosphorylation > CMGC protein kinase superfamily
